Organism: Cordyceps fumosorosea ARSEF 2679. Proteins placed by automatic annotation (unreviewed entries).

Sub-pathway: XMP from IMP
Step 1 of 1: IMP dehydrogenase (EC 1.1.1.205). Genes: ISF_05635 (A0A167UGH7)
  IMP + NAD(+) + H2O = XMP + NADH + H(+) [RHEA:11708]

Pathway: XMP biosynthesis via de novo pathway (purine metabolism) in Cordyceps fumosorosea ARSEF 2679.
